Potri.012G083500 targets
Populus trichocarpa, PlantRegMap

Method: promoter motif matches that lie in conserved elements or pass the FunTFBS conservation filter

Targets with a functional binding site (FunTFBS) (340):
Potri.001G009600 Potri.001G016100 Potri.001G019800 Potri.001G021400 Potri.001G028200 Potri.001G037600 Potri.001G048300 Potri.001G078600 Potri.001G081300 Potri.001G097100 Potri.001G120200 Potri.001G150600 Potri.001G164500 Potri.001G175500 Potri.001G183300 Potri.001G186500 Potri.001G215200 Potri.001G239800 Potri.001G242200 Potri.001G256300 Potri.001G258300 Potri.001G274700 Potri.001G306800 Potri.001G325400 Potri.001G327600
Potri.001G331900 Potri.001G342900 Potri.001G343600 Potri.001G344500 Potri.001G385600 Potri.001G393300 Potri.001G448100 Potri.001G448500 Potri.001G456800 Potri.001G468400 Potri.002G007200 Potri.002G030700 Potri.002G036500 Potri.002G043400 Potri.002G062700 Potri.002G064600 Potri.002G077400 Potri.002G086100 Potri.002G104300 Potri.002G118300 Potri.002G118400 Potri.002G129400 Potri.002G145300 Potri.002G150000 Potri.002G160600
Potri.002G164900 Potri.002G167300 Potri.002G189400 Potri.002G189800 Potri.002G218400 Potri.002G226800 Potri.002G238400 Potri.002G240200 Potri.002G259000 Potri.003G003500 Potri.003G013800 Potri.003G027000 Potri.003G048900 Potri.003G049000 Potri.003G053300 Potri.003G074000 Potri.003G083800 Potri.003G095100 Potri.003G095200 Potri.003G106900 Potri.003G112800 Potri.003G157100 Potri.003G157600 Potri.003G175700 Potri.003G195300
Potri.003G221700 Potri.004G031900 Potri.004G032800 Potri.004G037400 Potri.004G046400 Potri.004G047600 Potri.004G052700 Potri.004G071700 Potri.004G075100 Potri.004G088900 Potri.004G091200 Potri.004G091400 Potri.004G099800 Potri.004G105300 Potri.004G123900 Potri.004G147800 Potri.004G163800 Potri.004G198200 Potri.004G206600 Potri.004G209600 Potri.004G216200 Potri.004G217900 Potri.004G222100 Potri.004G227800 Potri.004G232100
Potri.005G012400 Potri.005G022600 Potri.005G044900 Potri.005G050500 Potri.005G050600 Potri.005G060700 Potri.005G077000 Potri.005G084000 Potri.005G119500 Potri.005G125400 Potri.005G128800 Potri.005G137700 Potri.005G137900 Potri.005G138100 Potri.005G139100 Potri.005G146200 Potri.005G160500 Potri.005G194200 Potri.005G227700 Potri.005G240100 Potri.005G250600 Potri.005G252000 Potri.006G000400 Potri.006G000500 Potri.006G023200
Potri.006G034900 Potri.006G049900 Potri.006G064900 Potri.006G068700 Potri.006G094700 Potri.006G102700 Potri.006G131300 Potri.006G144900 Potri.006G148200 Potri.006G164100 Potri.006G167600 Potri.006G215000 Potri.006G217900 Potri.006G238200 Potri.006G242800 Potri.007G006900 Potri.007G008100 Potri.007G008900 Potri.007G012500 Potri.007G017700 Potri.007G020900 Potri.007G027100 Potri.007G039800 Potri.007G055700 Potri.007G078400
Potri.007G085300 Potri.007G092600 Potri.007G097400 Potri.007G098900 Potri.007G102000 Potri.007G105800 Potri.007G124600 Potri.007G133400 Potri.007G136300 Potri.007G146300 Potri.007G147000 Potri.008G038700 Potri.008G047200 Potri.008G052800 Potri.008G069100 Potri.008G080900 Potri.008G096700 Potri.008G126700 Potri.008G127500 Potri.008G138900 Potri.008G152800 Potri.008G153000 Potri.008G167900 Potri.008G174900 Potri.008G197000
Potri.008G198500 Potri.008G201100 Potri.008G204300 Potri.008G213000 Potri.009G030900 Potri.009G055600 Potri.009G064200 Potri.009G070400 Potri.009G082200 Potri.009G095200 Potri.009G099800 Potri.009G111300 Potri.009G115200 Potri.009G118900 Potri.009G125700 Potri.009G125800 Potri.009G131900 Potri.009G132400 Potri.009G170400 Potri.010G011800 Potri.010G025900 Potri.010G033000 Potri.010G054700 Potri.010G064800 Potri.010G099900
Potri.010G116500 Potri.010G136100 Potri.010G151800 Potri.010G151900 Potri.010G164300 Potri.010G167400 Potri.010G180200 Potri.010G213400 Potri.010G214900 Potri.010G215800 Potri.010G227200 Potri.010G230400 Potri.010G230700 Potri.010G245000 Potri.011G001600 Potri.011G001700 Potri.011G011800 Potri.011G027100 Potri.011G032400 Potri.011G052000 Potri.011G052400 Potri.011G069500 Potri.011G069900 Potri.011G080700 Potri.011G084400
Potri.011G086800 Potri.011G142300 Potri.011G163400 Potri.012G007700 Potri.012G020000 Potri.012G020200 Potri.012G027300 Potri.012G029700 Potri.012G038500 Potri.012G047000 Potri.012G053500 Potri.012G053700 Potri.012G101000 Potri.012G104800 Potri.012G107600 Potri.012G118700 Potri.012G139700 Potri.013G031800 Potri.013G032000 Potri.013G076000 Potri.013G098700 Potri.013G099500 Potri.013G105800 Potri.013G108200 Potri.013G109400
Potri.013G146300 Potri.014G015400 Potri.014G042300 Potri.014G064800 Potri.014G074300 Potri.014G086500 Potri.014G087400 Potri.014G090700 Potri.014G109900 Potri.014G115200 Potri.014G115900 Potri.014G124400 Potri.014G124800 Potri.014G166400 Potri.014G185900 Potri.014G186300 Potri.015G027600 Potri.015G061400 Potri.015G061700 Potri.015G066500 Potri.015G069900 Potri.015G087700 Potri.015G094000 Potri.015G112400 Potri.015G129300
Potri.015G130200 Potri.015G147800 Potri.016G006400 Potri.016G013400 Potri.016G042600 Potri.016G062900 Potri.016G072000 Potri.016G080400 Potri.016G083100 Potri.016G093900 Potri.016G103300 Potri.016G109800 Potri.016G115200 Potri.016G116700 Potri.016G117400 Potri.017G001100 Potri.017G012700 Potri.017G023200 Potri.017G090400 Potri.017G090500 Potri.017G095000 Potri.017G095900 Potri.017G103600 Potri.017G126800 Potri.018G002700
Potri.018G020600 Potri.018G025600 Potri.018G028700 Potri.018G030000 Potri.018G044200 Potri.018G082600 Potri.018G084000 Potri.018G087700 Potri.018G095600 Potri.018G123900 Potri.018G131900 Potri.018G135100 Potri.018G137700 Potri.019G017100 Potri.019G030400 Potri.019G058400 Potri.019G065500 Potri.019G079400 Potri.019G080400 Potri.019G080900 Potri.019G087500 Potri.019G089400 Potri.019G107100 Potri.019G114100 Potri.019G121200
Potri.019G122600 Potri.019G123600 Potri.019G132800 Potri.T015600 Potri.T045700 Potri.T047400 Potri.T064100 Potri.T091400 Potri.T109900 Potri.T125200 Potri.T135400 Potri.T139700 Potri.T140000 Potri.T141100 Potri.T158300

Targets with a motif in a conserved element (723):
Potri.009G062500, Potri.014G090900, Potri.016G091500, Potri.014G193400, Potri.017G126100, Potri.007G006400, Potri.015G037100, Potri.001G390700, Potri.008G186100, Potri.015G009800, Potri.018G055200, Potri.005G133000, Potri.006G110500, Potri.005G165200, Potri.011G027000, Potri.016G085500, Potri.012G041200, Potri.001G251000, Potri.005G237200, Potri.018G051900, Potri.007G132900, Potri.019G020800, Potri.001G203300, Potri.002G131700, Potri.002G237000,
Potri.005G133400, Potri.008G224500, Potri.001G183800, Potri.001G250400, Potri.007G120700, Potri.T146500, Potri.010G181400, Potri.005G233100, Potri.013G116700, Potri.003G110800, Potri.011G127400, Potri.T051300, Potri.009G096000, Potri.016G081300, Potri.017G045400, Potri.006G249100, Potri.002G122600, Potri.008G191600, Potri.008G005100, Potri.012G092400, Potri.007G085200, Potri.004G129100, Potri.008G047900, Potri.019G044100, Potri.006G130000,
Potri.006G280400, Potri.010G255600, Potri.010G178400, Potri.003G085900, Potri.006G034500, Potri.006G249000, Potri.015G048100, Potri.014G189900, Potri.006G044800, Potri.009G149300, Potri.002G121500, Potri.010G087500, Potri.010G092000, Potri.002G009000, Potri.018G008200, Potri.019G026500, Potri.001G413100, Potri.009G036700, Potri.003G066500, Potri.007G027000, Potri.014G018800, Potri.003G194900, Potri.014G185500, Potri.006G046900, Potri.010G189400,
Potri.001G083000, Potri.004G220600, Potri.019G051900, Potri.010G125000, Potri.001G001800, Potri.018G033300, Potri.004G190500, Potri.005G067100, Potri.002G020200, Potri.009G005900, Potri.007G040200, Potri.011G108200, Potri.001G314100, Potri.004G051000, Potri.019G103700, Potri.018G027000, Potri.011G051200, Potri.009G169600, Potri.019G115000, Potri.013G051300, Potri.001G343700, Potri.004G156300, Potri.014G070300, Potri.012G017500, Potri.002G151300,
Potri.002G069200, Potri.014G066700, Potri.014G185700, Potri.011G011100, Potri.005G215400, Potri.005G237100, Potri.T161300, Potri.019G072600, Potri.012G021000, Potri.001G214700, Potri.006G087800, Potri.013G003300, Potri.019G101900, Potri.013G092400, Potri.003G174100, Potri.003G130900, Potri.018G048700, Potri.013G023100, Potri.002G039300, Potri.009G146500, Potri.001G109200, Potri.007G114800, Potri.006G280500, Potri.001G167800, Potri.005G147900,
Potri.003G222700, Potri.008G199300, Potri.001G035800, Potri.013G050200, Potri.008G141000, Potri.003G030000, Potri.017G014600, Potri.005G110300, Potri.002G002800, Potri.001G187000, Potri.005G045200, Potri.011G108500, Potri.007G126500, Potri.010G030000, Potri.005G158600, Potri.001G013300, Potri.010G171100, Potri.005G132300, Potri.004G205300, Potri.001G063100, Potri.006G079500, Potri.006G180400, Potri.008G101400, Potri.013G117400, Potri.008G172000,
Potri.001G229800, Potri.T105900, Potri.015G048000, Potri.012G067700, Potri.007G017500, Potri.012G021900, Potri.004G009600, Potri.008G014900, Potri.006G122400, Potri.005G090300, Potri.007G045400, Potri.013G105100, Potri.002G018600, Potri.002G246400, Potri.008G130800, Potri.001G205400, Potri.001G083100, Potri.T129200, Potri.004G142600, Potri.001G202700, Potri.002G014400, Potri.T082600, Potri.004G150400, Potri.008G082000, Potri.006G216400,
Potri.019G039200, Potri.013G124300, Potri.018G116400, Potri.010G028000, Potri.010G006300, Potri.011G127100, Potri.001G108100, Potri.002G015900, Potri.002G115300, Potri.004G049400, Potri.005G003400, Potri.004G014200, Potri.018G101500, Potri.013G029800, Potri.008G145200, Potri.015G101300, Potri.007G045600, Potri.005G014600, Potri.010G062500, Potri.012G015100, Potri.008G189100, Potri.006G243100, Potri.019G043000, Potri.009G161900, Potri.015G016400,
Potri.001G110200, Potri.T044400, Potri.008G224400, Potri.004G179500, Potri.018G076900, Potri.012G005300, Potri.005G221900, Potri.005G071900, Potri.019G133200, Potri.013G049600, Potri.003G172700, Potri.001G255900, Potri.019G105700, Potri.018G139700, Potri.008G062700, Potri.014G027200, Potri.019G112900, Potri.013G161600, Potri.006G091500, Potri.001G123100, Potri.013G140000, Potri.014G120600, Potri.008G224600, Potri.007G113000, Potri.001G374200,
Potri.013G132200, Potri.011G054700, Potri.001G182000, Potri.008G210300, Potri.018G070900, Potri.013G035900, Potri.006G280200, Potri.015G070100, Potri.004G071100, Potri.018G057700, Potri.005G112800, Potri.006G277600, Potri.001G151200, Potri.001G458800, Potri.011G046700, Potri.012G092900, Potri.T006600, Potri.014G185400, Potri.005G226500, Potri.004G236600, Potri.003G203100, Potri.001G170500, Potri.T014800, Potri.002G081300, Potri.009G097200,
Potri.019G096000, Potri.006G188700, Potri.006G231300, Potri.009G149400, Potri.005G074800, Potri.008G171800, Potri.011G069600, Potri.015G134100, Potri.004G237000, Potri.002G083200, Potri.001G261900, Potri.003G095400, Potri.001G435900, Potri.001G044400, Potri.T064700, Potri.003G089000, Potri.016G134800, Potri.001G090800, Potri.017G048800, Potri.001G152900, Potri.010G193100, Potri.001G096300, Potri.005G177000, Potri.T043400, Potri.002G164200,
Potri.017G030100, Potri.003G122700, Potri.006G080500, Potri.010G177100, Potri.004G132200, Potri.001G279200, Potri.011G167700, Potri.001G106100, Potri.002G042500, Potri.013G035700, Potri.001G194000, Potri.003G080500, Potri.008G077500, Potri.T141200, Potri.012G015300, Potri.006G271400, Potri.006G115700, Potri.010G111900, Potri.011G118100, Potri.017G087300, Potri.016G050700, Potri.006G258800, Potri.014G172000, Potri.002G009300, Potri.007G036400,
Potri.001G060800, Potri.005G201000, Potri.017G076400, Potri.006G025400, Potri.008G056000, Potri.016G040800, Potri.015G104900, Potri.017G066300, Potri.012G064900, Potri.016G111400, Potri.001G248800, Potri.014G142300, Potri.T006700, Potri.006G005800, Potri.005G178100, Potri.001G339900, Potri.013G152500, Potri.014G122400, Potri.003G155200, Potri.001G217200, Potri.005G213000, Potri.002G124300, Potri.019G058100, Potri.005G019400, Potri.014G052800,
Potri.004G059800, Potri.019G053900, Potri.001G217400, Potri.002G053600, Potri.T116800, Potri.T072500, Potri.001G126300, Potri.001G304400, Potri.008G185100, Potri.017G099600, Potri.002G173400, Potri.010G165300, Potri.007G079400, Potri.010G164900, Potri.012G130400, Potri.001G370900, Potri.014G054700, Potri.001G146100, Potri.007G101900, Potri.003G051400, Potri.010G129100, Potri.008G010700, Potri.010G039400, Potri.017G150400, Potri.002G258600,
Potri.T111300, Potri.013G131400, Potri.004G173900, Potri.007G120500, Potri.014G015900, Potri.016G073400, Potri.001G066200, Potri.T140800, Potri.001G058900, Potri.009G168400, Potri.008G046300, Potri.006G062300, Potri.008G110800, Potri.012G091400, Potri.003G049500, Potri.012G128500, Potri.001G156600, Potri.001G069300, Potri.004G072000, Potri.011G048800, Potri.008G106400, Potri.007G108100, Potri.004G141400, Potri.002G254400, Potri.006G231400,
Potri.015G018900, Potri.002G098200, Potri.014G149300, Potri.001G418900, Potri.004G060900, Potri.009G116200, Potri.006G273000, Potri.015G142100, Potri.001G070500, Potri.005G058000, Potri.010G194100, Potri.017G026900, Potri.006G205600, Potri.010G226700, Potri.001G367700, Potri.011G167800, Potri.019G114200, Potri.011G156600, Potri.006G091700, Potri.003G148900, Potri.019G010100, Potri.003G043400, Potri.013G105600, Potri.018G091600, Potri.018G135200,
Potri.014G167800, Potri.011G053900, Potri.015G066400, Potri.001G132200, Potri.019G132600, Potri.005G132900, Potri.017G033200, Potri.008G211300, Potri.014G186600, Potri.019G006500, Potri.006G242900, Potri.010G217800, Potri.003G006300, Potri.012G010900, Potri.018G139600, Potri.003G040000, Potri.005G083000, Potri.006G073900, Potri.004G062900, Potri.001G382600, Potri.T045800, Potri.002G142200, Potri.015G059800, Potri.019G033300, Potri.002G137600,
Potri.016G114900, Potri.005G039500, Potri.003G157000, Potri.001G403400, Potri.017G064600, Potri.001G192100, Potri.004G116900, Potri.005G132800, Potri.006G048300, Potri.001G152400, Potri.013G107400, Potri.009G026100, Potri.008G189700, Potri.001G276200, Potri.002G231300, Potri.T140900, Potri.013G139200, Potri.011G068400, Potri.015G071600, Potri.009G019900, Potri.019G026000, Potri.009G170100, Potri.004G218800, Potri.007G120600, Potri.005G132500,
Potri.001G026500, Potri.008G223900, Potri.014G051500, Potri.001G121600, Potri.001G107700, Potri.008G175100, Potri.007G029000, Potri.015G095700, Potri.009G151500, Potri.016G117200, Potri.002G118200, Potri.003G139200, Potri.015G117600, Potri.008G138000, Potri.014G150300, Potri.006G203700, Potri.T141000, Potri.008G014800, Potri.004G180000, Potri.003G096400, Potri.013G051900, Potri.015G106900, Potri.005G152800, Potri.004G227000, Potri.005G178500,
Potri.003G218200, Potri.012G037900, Potri.017G013500, Potri.001G458600, Potri.013G107300, Potri.002G047000, Potri.003G037300, Potri.005G132400, Potri.006G167900, Potri.014G049700, Potri.018G111400, Potri.002G116600, Potri.010G077900, Potri.001G052500, Potri.011G075000, Potri.012G085200, Potri.010G047700, Potri.011G109000, Potri.012G131000, Potri.008G110100, Potri.010G029900, Potri.013G100300, Potri.019G025800, Potri.002G112400, Potri.001G470700,
Potri.006G077200, Potri.002G200100, Potri.009G114000, Potri.014G125600, Potri.003G147900, Potri.001G001300, Potri.001G261700, Potri.003G033100, Potri.009G095000, Potri.003G194500, Potri.004G180200, Potri.002G142300, Potri.016G141000, Potri.007G106000, Potri.011G074900, Potri.015G052200, Potri.008G149800, Potri.017G045200, Potri.002G137000, Potri.018G071600, Potri.010G187100, Potri.005G183100, Potri.006G272700, Potri.012G091200, Potri.004G096700,
Potri.018G051800, Potri.001G317300, Potri.006G117100, Potri.010G217900, Potri.010G204800, Potri.016G020300, Potri.002G073600, Potri.010G127700, Potri.019G062400, Potri.007G026300, Potri.010G062400, Potri.017G014500, Potri.010G246500, Potri.008G057900, Potri.009G135100, Potri.004G163300, Potri.006G103800, Potri.019G071600, Potri.006G218300, Potri.019G120900, Potri.018G129800, Potri.012G074400, Potri.018G103500, Potri.001G055700, Potri.001G128700,
Potri.016G122300, Potri.001G233100, Potri.019G108800, Potri.015G059600, Potri.006G091600, Potri.002G167100, Potri.017G030300, Potri.012G070400, Potri.001G375700, Potri.018G104000, Potri.008G044200, Potri.002G248500, Potri.010G046300, Potri.004G128600, Potri.006G253100, Potri.001G320500, Potri.008G046700, Potri.001G408000, Potri.012G035600, Potri.003G168600, Potri.001G457500, Potri.001G255000, Potri.012G125300, Potri.005G145500, Potri.003G155300,
Potri.006G206000, Potri.001G203800, Potri.001G268100, Potri.006G167700, Potri.001G075100, Potri.003G140800, Potri.001G136800, Potri.012G033800, Potri.012G084400, Potri.018G104300, Potri.017G013600, Potri.018G072500, Potri.012G139100, Potri.006G052500, Potri.006G053100, Potri.019G087300, Potri.019G042300, Potri.006G042000, Potri.015G015700, Potri.015G061900, Potri.001G263400, Potri.003G019200, Potri.013G009300, Potri.001G316700, Potri.002G210700,
Potri.013G140100, Potri.002G138500, Potri.018G006700, Potri.005G092200, Potri.005G190100, Potri.012G110400, Potri.010G244700, Potri.001G250000, Potri.018G079800, Potri.001G343100, Potri.010G117800, Potri.003G037000, Potri.003G157400, Potri.T044900, Potri.014G034600, Potri.001G209800, Potri.001G391100, Potri.T107800, Potri.005G209000, Potri.006G245600, Potri.008G101800, Potri.001G022700, Potri.006G129100, Potri.010G167000, Potri.014G094200,
Potri.002G243300, Potri.007G087700, Potri.007G008800, Potri.T066800, Potri.005G212800, Potri.010G111200, Potri.009G095700, Potri.013G131300, Potri.T003200, Potri.001G330700, Potri.001G430600, Potri.009G112800, Potri.001G096200, Potri.007G035200, Potri.T002700, Potri.006G104700, Potri.002G165100, Potri.003G065000, Potri.009G067200, Potri.016G101100, Potri.006G087000, Potri.002G084700, Potri.013G050000, Potri.007G019000, Potri.005G062500,
Potri.010G060300, Potri.012G015400, Potri.013G115500, Potri.003G169000, Potri.010G057300, Potri.007G093800, Potri.005G133100, Potri.006G144300, Potri.012G101200, Potri.009G044100, Potri.003G077800, Potri.006G253300, Potri.012G071900, Potri.015G083300, Potri.009G058200, Potri.001G138400, Potri.005G132700, Potri.005G141200, Potri.005G213300, Potri.005G060100, Potri.009G050900, Potri.014G165600, Potri.006G242200, Potri.001G269800, Potri.011G136100,
Potri.015G046900, Potri.005G096800, Potri.005G226300, Potri.014G186000, Potri.004G218600, Potri.010G169100, Potri.001G032700, Potri.002G024400, Potri.010G056500, Potri.008G217900, Potri.015G093400, Potri.003G090700, Potri.010G075000, Potri.008G154200, Potri.005G049200, Potri.003G063400, Potri.019G019100, Potri.003G030600, Potri.003G094200, Potri.016G029600, Potri.008G196800, Potri.018G081300, Potri.007G102800, Potri.017G081600, Potri.005G178300,
Potri.018G073700, Potri.006G252400, Potri.014G085400, Potri.003G089300, Potri.008G172500, Potri.T056300, Potri.008G154300, Potri.018G139300, Potri.005G000700, Potri.001G133400, Potri.008G176100, Potri.017G095100, Potri.013G158900, Potri.017G017600, Potri.006G218400, Potri.006G132500, Potri.006G059000, Potri.008G224300, Potri.005G226600, Potri.012G127800, Potri.006G189900, Potri.013G013600, Potri.012G132800
